Organism: Beta vulgaris
Source: MapMan bin assignment (PLAZA 5.0)

Genes assigned to this bin (2):
- EL10Ac1g00317
- EL10Ac5g12781

MapMan bin: Protein biosynthesis > ribosome biogenesis > rRNA biosynthesis > ITS1 rRNA removal > pre-rRNA processing endonuclease (NOB1)
Identifier: 17.1.1.8.3
Parent bin: Protein biosynthesis > ribosome biogenesis > rRNA biosynthesis > ITS1 rRNA removal
